Anaplerotic Reactions in Neptunomonas phycophila CECT 8716
Subsystem of EMBL GEMs Neptunomonas phycophila CECT 8716, a genome-scale metabolic model of Neptunomonas phycophila CECT 8716. It holds 6 reactions and 6 genes.
The model file names no subsystems; reactions are grouped by the subsystem or pathway that their identifiers have in BiGG, VMH, KEGG or MetaCyc, so a group may be only a fragment of its pathway.

reaction | equation | compartment | EC | gene rule | PMID
ICL: Isocitrate lyase | Isocitrate => Glyoxylate + Succinate | cytosol | 4.1.3.1 | FLM49_RS08340 | -
MALS: Malate synthase | Acetyl-CoA + Glyoxylate + H2O => CoA + H+ + L-Malate | cytosol | 2.3.3.9 | WP_075171056.1 | -
ME1: Malic enzyme (NAD) | L-Malate + NAD+ => CO2 + NADH + Pyruvate | cytosol | 1.1.1.39 | WP_075171077.1 | -
PPA: Inorganic diphosphatase | H2O + Diphosphate => H+ + 2 Phosphate | cytosol | 3.6.1.1 | ppa | -
PPC: Phosphoenolpyruvate carboxylase | CO2 + H2O + Phosphoenolpyruvate => H+ + Oxaloacetate + Phosphate | cytosol | 4.1.1.31 | WP_075173021.1 | -
PPCK: Phosphoenolpyruvate carboxykinase | ATP + Oxaloacetate => ADP + CO2 + Phosphoenolpyruvate | cytosol | 4.1.1.49 | WP_075174286.1 | -

Genes: FLM49_RS08340, WP_075171056.1, WP_075171077.1, ppa, WP_075173021.1, WP_075174286.1